A KEGG organism pathway
Organism: Cyanobacterium endosymbiont of Rhopalodia gibberula (Prokaryotes > Bacteria > Cyanobacteriota > unclassified Cyanobacteria)
Genes are placed on KEGG's reference pathway by orthology. The organism may not use every step.

## Reaction sequence 1 (genes listed for only part of it)
Step 1: sn-Glycerol 3-phosphate => 1-Acyl-sn-glycerol 3-phosphate. Reaction R00851. No gene is listed for this step.
Step 2: 1-Acyl-sn-glycerol 3-phosphate => Phosphatidate. Phosphatidate + CoA <=> 1-Acyl-sn-glycerol 3-phosphate + Acyl-CoA (R02241, EC 2.3.1.51). Catalysed by 1-acyl-sn-glycerol-3-phosphate acyltransferase: plsC (RGRSB_0298), RGRSB_0028.
Step 3: Phosphatidate => 1,2-Diacyl-sn-glycerol. Reaction R02239. No gene is listed for this step.
Step 4: 1,2-Diacyl-sn-glycerol => Triacylglycerol. Triacylglycerol + CoA <=> 1,2-Diacyl-sn-glycerol + Acyl-CoA (R02251, EC 2.3.1.20). Catalysed by diacylglycerol/phytol O-acyltransferase: RGRSB_1497.

## Further reactions
  UDP-glucose => UDP-6-sulfoquinovose. UDP-glucose + Sulfite <=> UDP-6-sulfoquinovose + H2O (R05775, EC 3.13.1.1). Catalysed by UDP-sulfoquinovose synthase: sqdB (RGRSB_1704).
  Glycerol => sn-Glycerol 3-phosphate. ATP + Glycerol <=> ADP + sn-Glycerol 3-phosphate (R00847, EC 2.7.1.30). Catalysed by glycerol kinase: glpK (RGRSB_0255).
  Acyl phosphate + sn-Glycerol 3-phosphate => 1-Acyl-sn-glycerol 3-phosphate. Acyl phosphate + sn-Glycerol 3-phosphate <=> 1-Acyl-sn-glycerol 3-phosphate + Orthophosphate (R12241, EC 2.3.1.275). Catalysed by acyl phosphate:glycerol-3-phosphate acyltransferase: RGRSB_1195.
  1,2-Diacyl-sn-glycerol => Phosphatidate. ATP + 1,2-Diacyl-sn-glycerol <=> ADP + Phosphatidate (R02240, EC 2.7.1.107). Catalysed by diacylglycerol kinase (ATP): dgkA (RGRSB_1201).
  1,2-Diacyl-sn-glycerol => 3-D-Glucosyl-1,2-diacylglycerol. UDP-glucose + 1,2-Diacyl-sn-glycerol <=> UDP + 3-D-Glucosyl-1,2-diacylglycerol (R02689, EC 2.4.1.336). Catalysed by 1,2-diacylglycerol 3-beta-glucosyltransferase: RGRSB_0606.
  3-D-Glucosyl-1,2-diacylglycerol <=> 1,2-Diacyl-3-beta-D-galactosyl-sn-glycerol (R11080, EC 5.1.3.34). Catalysed by monoglucosyldiacylglycerol epimerase: RGRSB_0607.
  Acyl-[acyl-carrier protein] => Acyl phosphate. Acyl-[acyl-carrier protein] + Orthophosphate <=> Acyl phosphate + Acyl-carrier protein (R12240, EC 2.3.1.274). Catalysed by phosphate acyltransferase: plsX (RGRSB_1725).

The pathway described above: Glycerolipid metabolism - Cyanobacterium endosymbiont of Rhopalodia gibberula
KEGG pathway cer00561
Class: Metabolism > Lipid metabolism
